# Mycolic acid biosynthesis - Candidatus Rhabdochlamydia oedothoracis
KEGG pathway rhaw00074
Organism: Candidatus Rhabdochlamydia oedothoracis (Prokaryotes > Bacteria > Chlamydiota > Rhabdochlamydia)
Genes are placed on KEGG's reference pathway by orthology. The organism may not use every step.
Class: Metabolism > Lipid metabolism

Reactions
Malonyl-CoA + Acyl-carrier protein => Malonyl-[acyl-carrier protein]. Malonyl-CoA + Acyl-carrier protein <=> CoA + Malonyl-[acyl-carrier protein] (R01626, EC 2.3.1.39). Catalysed by [acyl-carrier-protein] S-malonyltransferase: RHABOEDO_000766.
Apo-[acyl-carrier protein] => Acyl-carrier protein. CoA + Apo-[acyl-carrier protein] <=> Adenosine 3',5'-bisphosphate + Acyl-carrier protein (R01625, EC 2.7.8.7). Catalysed by holo-[acyl-carrier protein] synthase: RHABOEDO_000776.

Other genes on the map
RHABOEDO_000768: Acyl carrier protein [K02078]
